A KEGG organism pathway
Organism: Humibacter sp. BT305 (Prokaryotes > Bacteria > Actinomycetota > Humibacter)
Derived from the reference map by orthology, which does not show that the pathway is active here.

## Reaction sequence 1
1) L-Glutamate => L-Glutamyl 5-phosphate. ATP + L-Glutamate <=> ADP + L-Glutamyl 5-phosphate (R00239, EC 2.7.2.11). Catalysed by glutamate 5-kinase: proB (DVJ78_13145).
2) L-Glutamyl 5-phosphate => L-Glutamate 5-semialdehyde. L-Glutamate 5-semialdehyde + Orthophosphate + NADP+ <=> L-Glutamyl 5-phosphate + NADPH + H+ (R03313, EC 1.2.1.41). Catalysed by glutamate-5-semialdehyde dehydrogenase: DVJ78_13140.
3) L-Glutamate 5-semialdehyde <=> (S)-1-Pyrroline-5-carboxylate. L-Glutamate 5-semialdehyde <=> (S)-1-Pyrroline-5-carboxylate + H2O (R03314). Non-enzymatic.
4) (S)-1-Pyrroline-5-carboxylate <=> L-Proline. L-Proline + NADP+ <=> (S)-1-Pyrroline-5-carboxylate + NADPH + H+ (R01251, EC 1.5.1.2). Catalysed by pyrroline-5-carboxylate reductase: DVJ78_17540.

## Reaction sequence 2
1) L-Proline => (S)-1-Pyrroline-5-carboxylate. L-Proline + Quinone <=> (S)-1-Pyrroline-5-carboxylate + Hydroquinone (R01253, EC 1.5.5.2). Catalysed by RHH-type transcriptional regulator, proline utilization regulon repressor / proline dehydrogenase / delta 1-pyrroline-5-carboxylate dehydrogenase: DVJ78_01165, DVJ78_02185.
2) (S)-1-Pyrroline-5-carboxylate <=> L-Glutamate 5-semialdehyde. L-Glutamate 5-semialdehyde <=> (S)-1-Pyrroline-5-carboxylate + H2O (R03314). Non-enzymatic.
3) L-Glutamate 5-semialdehyde => L-Glutamate. L-Glutamate 5-semialdehyde + NADP+ + H2O <=> L-Glutamate + NADPH + H+ (R13148, EC 1.2.1.88). Catalysed by RHH-type transcriptional regulator, proline utilization regulon repressor / proline dehydrogenase / delta 1-pyrroline-5-carboxylate dehydrogenase: DVJ78_01165, DVJ78_02185.

## Reaction sequence 3
1) L-Ornithine <=> L-Glutamate 5-semialdehyde. L-Ornithine + 2-Oxoglutarate <=> L-Glutamate 5-semialdehyde + L-Glutamate (R00667, EC 2.6.1.13). Catalysed by ornithine--oxo-acid transaminase: rocD (DVJ78_01145).
2) L-Glutamate 5-semialdehyde <=> (S)-1-Pyrroline-5-carboxylate. L-Glutamate 5-semialdehyde <=> (S)-1-Pyrroline-5-carboxylate + H2O (R03314). Non-enzymatic.
3) (S)-1-Pyrroline-5-carboxylate <=> L-Proline. L-Proline + NAD+ <=> (S)-1-Pyrroline-5-carboxylate + NADH + H+ (R01248, EC 1.5.1.2). Catalysed by pyrroline-5-carboxylate reductase: DVJ78_17540. Alternatively: Reaction R01251 (DVJ78_17540), as in step 4 of reaction sequence 1.
4) L-Proline => (S)-1-Pyrroline-5-carboxylate. Reaction R01253 (DVJ78_01165, DVJ78_02185), as in step 1 of reaction sequence 2.

## Reaction sequence 4 (genes listed for only part of it)
1) L-Arginine => L-Ornithine. L-Arginine + H2O <=> L-Ornithine + Urea (R00551, EC 3.5.3.1). Catalysed by arginase: DVJ78_10465. Alternatively: L-Arginine + 2 H2O <=> L-Ornithine + CO2 + 2 Ammonia (R13308, EC 3.5.3.27). Catalysed by arginine dihydrolase: DVJ78_01150.
2) L-Ornithine => Putrescine. Reaction R00670. No gene is listed for this step.

## Further reactions
N4-Acetylaminobutanal => 4-Acetamidobutanoate. N4-Acetylaminobutanal + NAD+ + H2O <=> 4-Acetamidobutanoate + NADH + H+ (R05050, EC 1.2.1.3). Catalysed by aldehyde dehydrogenase (NAD+): DVJ78_10730.
4-Guanidinobutanamide => 4-Guanidinobutanoate. 4-Guanidinobutanamide + H2O <=> 4-Guanidinobutanoate + Ammonia (R03180, EC 3.5.1.4). Catalysed by amidase: DVJ78_06440, DVJ78_10445, DVJ78_02855, DVJ78_09105, DVJ78_00515, DVJ78_05725.
Putrescine => 4-Aminobutyraldehyde. Putrescine + Oxygen + H2O <=> 4-Aminobutyraldehyde + Ammonia + Hydrogen peroxide (R01151, EC 1.4.3.10). Catalysed by putrescine oxidase: DVJ78_03850.
4-Aminobutyraldehyde => 4-Aminobutanoate. 4-Aminobutyraldehyde + NADP+ + H2O <=> 4-Aminobutanoate + NADPH + H+ (R01986, EC 1.2.1.3). Catalysed by aldehyde dehydrogenase (NAD+): DVJ78_10730.
4-Aminobutyraldehyde => 4-Aminobutanoate. 4-Aminobutyraldehyde + NAD+ + H2O <=> 4-Aminobutanoate + NADH + H+ (R02549, EC 1.2.1.3). Catalysed by aldehyde dehydrogenase (NAD+): DVJ78_10730.
Putrescine => N-Acetylputrescine. Acetyl-CoA + Putrescine <=> CoA + N-Acetylputrescine (R01154, EC 2.3.1.57). Catalysed by diamine N-acetyltransferase: DVJ78_15775.
Creatinine <=> Creatine. Creatinine + H2O <=> Creatine (R01884, EC 3.5.2.10). Catalysed by creatinine amidohydrolase: DVJ78_04565, DVJ78_17580, DVJ78_09210, DVJ78_05260.
Creatinine => N-Methylhydantoin. Creatinine + H2O <=> N-Methylhydantoin + Ammonia (R02922, EC 3.5.4.21). Catalysed by cytosine/creatinine deaminase: DVJ78_09235.
L-Glutamate 5-semialdehyde => L-Glutamate. L-Glutamate 5-semialdehyde + NAD+ + H2O <=> L-Glutamate + NADH + H+ (R00245, EC 1.2.1.88). Catalysed by RHH-type transcriptional regulator, proline utilization regulon repressor / proline dehydrogenase / delta 1-pyrroline-5-carboxylate dehydrogenase: DVJ78_01165, DVJ78_02185.
(S)-1-Pyrroline-5-carboxylate => L-Glutamate. (S)-1-Pyrroline-5-carboxylate + NAD+ + 2 H2O <=> L-Glutamate + NADH + H+ (R00707, EC 1.2.1.88). Catalysed by RHH-type transcriptional regulator, proline utilization regulon repressor / proline dehydrogenase / delta 1-pyrroline-5-carboxylate dehydrogenase: DVJ78_01165, DVJ78_02185.
L-1-Pyrroline-3-hydroxy-5-carboxylate => Hydroxyproline. Hydroxyproline + NAD+ <=> L-1-Pyrroline-3-hydroxy-5-carboxylate + NADH + H+ (R03291, EC 1.5.1.2). Catalysed by pyrroline-5-carboxylate reductase: DVJ78_17540.
L-1-Pyrroline-3-hydroxy-5-carboxylate => Hydroxyproline. Hydroxyproline + NADP+ <=> L-1-Pyrroline-3-hydroxy-5-carboxylate + NADPH + H+ (R03293, EC 1.5.1.2). Catalysed by pyrroline-5-carboxylate reductase: DVJ78_17540.
L-4-Hydroxyglutamate semialdehyde => L-erythro-4-Hydroxyglutamate. L-erythro-4-Hydroxyglutamate + NADH + H+ <=> L-4-Hydroxyglutamate semialdehyde + NAD+ + H2O (R05051, EC 1.2.1.88). Catalysed by RHH-type transcriptional regulator, proline utilization regulon repressor / proline dehydrogenase / delta 1-pyrroline-5-carboxylate dehydrogenase: DVJ78_01165, DVJ78_02185.
L-erythro-4-Hydroxyglutamate => (4R)-4-Hydroxy-2-oxoglutarate. L-erythro-4-Hydroxyglutamate + 2-Oxoglutarate <=> (4R)-4-Hydroxy-2-oxoglutarate + L-Glutamate (R05052, EC 2.6.1.1). Catalysed by aspartate aminotransferase: DVJ78_06590.
L-1-Pyrroline-3-hydroxy-5-carboxylate => L-erythro-4-Hydroxyglutamate. L-1-Pyrroline-3-hydroxy-5-carboxylate + NAD+ + 2 H2O <=> L-erythro-4-Hydroxyglutamate + NADH + H+ (R04444, EC 1.2.1.88). Catalysed by RHH-type transcriptional regulator, proline utilization regulon repressor / proline dehydrogenase / delta 1-pyrroline-5-carboxylate dehydrogenase: DVJ78_01165, DVJ78_02185.
L-1-Pyrroline-3-hydroxy-5-carboxylate => L-erythro-4-Hydroxyglutamate. L-1-Pyrroline-3-hydroxy-5-carboxylate + NADP+ + 2 H2O <=> L-erythro-4-Hydroxyglutamate + NADPH + H+ (R04445, EC 1.2.1.88). Catalysed by RHH-type transcriptional regulator, proline utilization regulon repressor / proline dehydrogenase / delta 1-pyrroline-5-carboxylate dehydrogenase: DVJ78_01165, DVJ78_02185.
Peptide => L-Proline. Peptide + H2O <=> L-Proline + Peptide (R00135, EC 3.4.11.5). Catalysed by proline iminopeptidase: pip (DVJ78_17270).

## Compounds on the reference map, across all species
Peptide; S-Adenosyl-L-methionine; Pyruvate; L-Glutamate; Glyoxylate; L-Arginine; L-Ornithine; Urea; Putrescine; L-Proline; Agmatine; Sarcosine; p-Coumaroyl-CoA; Creatine; Spermidine; 4-Aminobutanoate; Feruloyl-CoA; 5-Aminopentanoate; N-Carbamoylputrescine; L-Aspartate 4-semialdehyde; Nitric oxide; 4-Aminobutyraldehyde; Guanidinoacetate; Spermine; D-Proline; Creatinine; Homocarnosine; 1,3-Diaminopropane; 4-Guanidinobutanoate; N-Carbamoylsarcosine; 5-Amino-2-oxopentanoic acid; S-Adenosylmethioninamine; Hydroxyproline; L-Glutamate 5-semialdehyde; N-Acetyl-L-glutamate 5-semialdehyde; Nopaline; Phosphocreatine; N-Methylhydantoin; 4-Guanidinobutanal; N-Acetylputrescine; 4-Acetamidobutanoate; 4-Guanidinobutanamide; Phosphoguanidinoacetate; L-Glutamyl 5-phosphate; N2-Succinyl-L-arginine; Norspermidine; N2-Succinyl-L-ornithine; 1-Pyrroline-2-carboxylate; 5-Guanidino-2-oxopentanoate; (S)-1-Pyrroline-5-carboxylate; Octopine; L-1-Pyrroline-3-hydroxy-5-carboxylate; trans-3-Hydroxy-L-proline; N-Succinyl-L-glutamate; N-Succinyl-L-glutamate 5-semialdehyde; N(omega)-Hydroxyarginine; N4-Acetylaminobutanal; L-4-Hydroxyglutamate semialdehyde; L-Arginine phosphate; (4R)-4-Hydroxy-2-oxoglutarate; L-erythro-4-Hydroxyglutamate; Feruloylputrescine; gamma-L-Glutamylputrescine; gamma-Glutamyl-gamma-aminobutyraldehyde; 4-(L-gamma-Glutamylamino)butanoate; Carboxyspermidine; Carboxynorspermidine; p-Coumaroylputrescine; cis-3-Hydroxy-L-proline

Name of this pathway: Arginine and proline metabolism - Humibacter sp. BT305
KEGG pathway hum00330
Class: Metabolism > Amino acid metabolism

## Modules complete in this genome
Proline biosynthesis, glutamate => proline (M00015)
Proline degradation, proline => glutamate (M00970)

## Related pathways
Citrate cycle (TCA cycle); Arginine biosynthesis; Alanine, aspartate and glutamate metabolism; Glycine, serine and threonine metabolism; Cysteine and methionine metabolism; Lysine degradation; beta-Alanine metabolism; D-Amino acid metabolism; Glutathione metabolism; Glyoxylate and dicarboxylate metabolism; Butanoate metabolism; Pantothenate and CoA biosynthesis
